Atrazine degradation - Methylobacterium phyllosphaerae
KEGG pathway mphy00791
Organism: Methylobacterium phyllosphaerae (Prokaryotes > Bacteria > Alphaproteobacteria > Methylobacterium)
Projected from a reference pathway through KEGG orthologs, so not all of it need apply to this organism.
Class: Metabolism > Xenobiotics biodegradation and metabolism

Reactions:
- Urea => CO2. Urea + H2O <=> CO2 + 2 Ammonia (R00131, EC 3.5.1.5). Catalysed by urease subunit alpha: MCBMB27_02304; urease subunit gamma/beta: MCBMB27_02303.
- Urea-1-carboxylate => CO2. Urea-1-carboxylate + H2O <=> 2 CO2 + 2 Ammonia (R00005, EC 3.5.1.54). Catalysed by allophanate hydrolase: MCBMB27_05440.
- Urea => HCO3-. Urea + 2 H2O <=> HCO3- + 2 Ammonia (R13420, EC 3.5.1.5). Catalysed by urease subunit alpha: MCBMB27_02304; urease subunit gamma/beta: MCBMB27_02303.
- Cyanuric acid => 1-Carboxybiuret. Cyanuric acid + H2O <=> 1-Carboxybiuret (R12332, EC 3.5.2.15). Catalysed by cyanuric acid amidohydrolase: MCBMB27_05504.
- 1-Carboxybiuret => Urea-1,3-dicarboxylate. 1-Carboxybiuret + H2O <=> Urea-1,3-dicarboxylate + Ammonia (R12333, EC 3.5.1.131). Catalysed by 1-carboxybiuret hydrolase: MCBMB27_00237.
